A KEGG organism pathway
Organism: Rickettsiales endosymbiont of Stachyamoeba lipophora (Prokaryotes > Bacteria > Alphaproteobacteria > unclassified Rickettsiales)
Genes are placed on KEGG's reference pathway by orthology. The organism may not use every step.

[Reactions]
* D-Glucose 1-phosphate => dTDP-glucose. dTTP + D-Glucose 1-phosphate <=> Diphosphate + dTDP-glucose (R02328, EC 2.7.7.24). Catalysed by glucose-1-phosphate thymidylyltransferase: rfbA (EF513_03910).
* dTDP-glucose => dTDP-4-oxo-6-deoxy-D-glucose. dTDP-glucose <=> dTDP-4-oxo-6-deoxy-D-glucose + H2O (R06513, EC 4.2.1.46). Catalysed by dTDP-glucose 4,6-dehydratase: rfbB (EF513_01950).

[Compounds on the reference map, across all species]
D-Glucose 1-phosphate; dTDP-glucose; dTDP-4-amino-4,6-dideoxy-D-glucose; Acarbose; dTDP-4-oxo-6-deoxy-D-glucose; Validamycin A; 2-epi-5-epi-Valiolone; 2-epi-5-epi-Valiolone 7-phosphate; 5-epi-Valiolone 7-phosphate; 5-epi-Valiolone; 2-Keto-5-epi-valiolone; Valienone; Valienone 7-phosphate; Salbostatin; Cetoniacytone A; Validoxylamine A; alpha-D-Sedoheptulopyranose 7-phosphate; Acarbose 7IV-phosphate; 5-epi-Valiolol 7-phosphate; 1-epi-Valienol 7-phosphate; 1,7-Diphospho-1-epi-valienol; NDP-1-epi-valienol 7-phosphate; dTDP-acarviose-7-phosphate; 1-epi-Valienol 1-phosphate; NDP-1-epi-valienol; Salbostatin 6'-phosphate; Validamine 7-phosphate; Validone 7-phosphate; Validoxylamine A 7'-phosphate; 2-Amino-5-epi-valiolone; 2-Aminovalienone; Cetoniacytone B; Validamycin B; Valienol 1-phosphate; GDP-valienol; Valienol 7-phosphate

This pathway is Acarbose and validamycin biosynthesis - Rickettsiales endosymbiont of Stachyamoeba lipophora.
KEGG pathway ren00525
Class: Metabolism > Biosynthesis of other secondary metabolites

[Related pathways]
* Pentose phosphate pathway; Amino sugar and nucleotide sugar metabolism
